A KEGG organism pathway
Organism: Allosaccharopolyspora coralli (Prokaryotes > Bacteria > Actinomycetota > Allosaccharopolyspora)
Projected from a reference pathway through KEGG orthologs, so not all of it need apply to this organism.

## Reactions
* Formamide => Ammonia. Formamide + H2O <=> Formate + Ammonia (R00524, EC 3.5.1.49). Catalysed by formamidase: GIY23_12080.
* 3-Cyano-L-alanine => gamma-Glutamyl-beta-cyanoalanine. 3-Cyano-L-alanine + L-Glutamate <=> gamma-Glutamyl-beta-cyanoalanine + H2O (R03970, EC 2.3.2.2). Catalysed by gamma-glutamyltranspeptidase / glutathione hydrolase: GIY23_00310, ggt (GIY23_09320).
* 3-Aminopropiononitrile => gamma-Glutamyl-beta-aminopropiononitrile. 3-Aminopropiononitrile + L-Glutamate <=> gamma-Glutamyl-beta-aminopropiononitrile + H2O (R03971, EC 2.3.2.2). Catalysed by gamma-glutamyltranspeptidase / glutathione hydrolase: GIY23_00310, ggt.
* Glycine <=> L-Serine. 5,10-Methylenetetrahydrofolate + Glycine + H2O <=> Tetrahydrofolate + L-Serine (R00945, EC 2.1.2.1). Catalysed by glycine hydroxymethyltransferase: GIY23_13975, GIY23_15935.

This pathway is Cyanoamino acid metabolism - Allosaccharopolyspora coralli.
KEGG pathway sace00460
Class: Metabolism > Metabolism of other amino acids
